Photosynthesis > photophosphorylation > photosystem II > PS-II complex > reaction center complex > component D2/PsbD
Chenopodium quinoa, MapMan bin assignment (MapMan store resource 546)

Identifier: 1.1.1.2.1.2
Parent bin: Photosynthesis > photophosphorylation > photosystem II > PS-II complex > reaction center complex

Genes assigned to this bin (4):
- aur62024084-ra
- aur62039623-ra
- aur62039871-ra
- yp_009380125.1
